Organism: Boechera stricta
Source: PlantRegMap
Method: promoter motif matches that lie in conserved elements or pass the FunTFBS conservation filter

Targets with a functional binding site (FunTFBS) (47):
Bostr.0556s0718, Bostr.0556s0749, Bostr.0568s0097, Bostr.0568s0152, Bostr.0568s0376, Bostr.0568s0494, Bostr.0697s0059, Bostr.10199s0015, Bostr.11793s0056, Bostr.11793s0081, Bostr.12587s0004, Bostr.12659s0399, Bostr.13129s0488, Bostr.13158s0087, Bostr.15697s0170, Bostr.15697s0257, Bostr.19424s0105, Bostr.19424s0897, Bostr.19424s0945, Bostr.19424s1046, Bostr.20055s0033, Bostr.20055s0036, Bostr.20505s0112, Bostr.23794s0641, Bostr.25463s0233,
Bostr.26527s0033, Bostr.26527s0389, Bostr.26675s0182, Bostr.26959s0022, Bostr.27895s0163, Bostr.27991s0202, Bostr.27991s0209, Bostr.28625s0062, Bostr.30275s0207, Bostr.5022s0034, Bostr.5763s0013, Bostr.5763s0014, Bostr.6773s0006, Bostr.6864s0026, Bostr.6864s0276, Bostr.7128s0220, Bostr.7128s0221, Bostr.7128s0257, Bostr.7305s0046, Bostr.7365s0064, Bostr.7867s0942, Bostr.7867s1379

Targets with a motif in a conserved element (129):
Bostr.0124s0103 Bostr.0556s0123 Bostr.0556s0404 Bostr.0568s0173 Bostr.0568s0332 Bostr.0597s0006 Bostr.0697s0019 Bostr.10064s0033 Bostr.10089s0019 Bostr.10273s0295 Bostr.10273s0417 Bostr.11793s0055 Bostr.11793s0084 Bostr.12659s0062 Bostr.12659s0082 Bostr.12659s0190 Bostr.12659s0194 Bostr.12659s0306 Bostr.12659s0307 Bostr.12659s0321 Bostr.13129s0213 Bostr.13129s0414 Bostr.13129s0435 Bostr.13158s0279 Bostr.13175s0041
Bostr.13208s0001 Bostr.13208s0002 Bostr.13671s0215 Bostr.13671s0255 Bostr.14419s0051 Bostr.1460s0126 Bostr.1460s0165 Bostr.15654s0016 Bostr.15697s0363 Bostr.15697s0364 Bostr.15774s0041 Bostr.15774s0137 Bostr.15774s0223 Bostr.18351s0019 Bostr.18351s0339 Bostr.18473s0006 Bostr.18473s0125 Bostr.19424s0382 Bostr.19424s0874 Bostr.19424s0875 Bostr.19424s0998 Bostr.19424s1099 Bostr.20055s0042 Bostr.20129s0352 Bostr.20129s0417
Bostr.20505s0080 Bostr.20505s0099 Bostr.20903s0126 Bostr.22252s0130 Bostr.22252s0193 Bostr.22252s0194 Bostr.23794s0135 Bostr.23794s0398 Bostr.23794s0514 Bostr.23997s0009 Bostr.25219s0275 Bostr.25219s0344 Bostr.25219s0416 Bostr.25375s0011 Bostr.25542s0115 Bostr.25542s0220 Bostr.2570s0028 Bostr.2570s0077 Bostr.25993s0329 Bostr.25993s0370 Bostr.25993s0375 Bostr.25993s0404 Bostr.25993s0583 Bostr.25993s0584 Bostr.2618s0038
Bostr.2618s0065 Bostr.26675s0169 Bostr.26675s0312 Bostr.26675s0313 Bostr.26675s0435 Bostr.26833s0146 Bostr.26959s0030 Bostr.26959s0282 Bostr.26959s0283 Bostr.27991s0019 Bostr.27991s0180 Bostr.28625s0011 Bostr.28625s0034 Bostr.28625s0098 Bostr.28625s0208 Bostr.28625s0217 Bostr.2902s0144 Bostr.2902s0195 Bostr.29223s0194 Bostr.29514s0058 Bostr.29827s0202 Bostr.2983s0126 Bostr.2983s0166 Bostr.29863s0003 Bostr.30275s0031
Bostr.30275s0377 Bostr.3288s0023 Bostr.3359s0059 Bostr.3359s0127 Bostr.4824s0024 Bostr.5022s0010 Bostr.5325s0136 Bostr.5325s0137 Bostr.6251s0072 Bostr.6570s0002 Bostr.6758s0011 Bostr.6758s0012 Bostr.6864s0041 Bostr.6864s0207 Bostr.7128s0120 Bostr.7365s0054 Bostr.7867s0190 Bostr.7867s0269 Bostr.7867s0428 Bostr.7867s0444 Bostr.7867s0720 Bostr.7867s1055 Bostr.7867s1101 Bostr.7867s1382 Bostr.7867s1496
Bostr.7903s0136 Bostr.7903s0143 Bostr.7903s0144 Bostr.8819s0059

Regulon: Bostr.20129s0227 targets
